Oxidative phosphorylation in Aureimonas phyllosphaerae

Class: Energy metabolism. Proteins placed by automatic annotation (unreviewed entries).

Member: cytochrome-c oxidase (EC 7.1.1.9). Genes: GGR05_001671 (A0A7W6BRG1), GGR05_001151 (A0A7W6BTZ2), GGR05_003304 (A0A7W6FVC8)
  4 Fe(II)-[cytochrome c] + O2 + 8 H(+)(in) = 4 Fe(III)-[cytochrome c] + 2 H2O + 4 H(+)(out) [RHEA:11436]
